Organism: Rhamnella rubrinervis. Proteins placed by automatic annotation (unreviewed entries).

Member: 3-oxo-5alpha-steroid 4-dehydrogenase (NADP(+)) (EC 1.3.1.22). Genes: FNV43_RR09711 (A0A8K0MK79)
  a 3-oxo-5alpha-steroid + NADP(+) = a 3-oxo-Delta(4)-steroid + NADPH + H(+) [RHEA:54384]

Pathway: brassinosteroid biosynthesis (plant hormone biosynthesis) in Rhamnella rubrinervis.
